Murein Recycling in Tatumella saanichensis NML 06 3099
Subsystem of EMBL GEMs Tatumella saanichensis NML 06 3099, a genome-scale metabolic model of Tatumella saanichensis NML 06 3099. It holds 32 reactions and 30 genes.
The model file names no subsystems; reactions are grouped by the subsystem or pathway that their identifiers have in BiGG, VMH, KEGG or MetaCyc, so a group may be only a fragment of its pathway.

- L-alanine-D-glutamate <-> L-alanine-L-glutamate in the cytosol. L-alanyl-gamma-glutamate epimerase (EC 5.1.1.20), no gene assigned.
- L-alanine-L-glutamate + H2O -> L-Alanine + L-Glutamate in the cytosol. L-alanyl-gamma-L-glutamate peptidase (EC 3.4.13.18), encoded by WP_029687164.1.
- H2O + Two disacharide linked murein units, tripeptide crosslinked tetrapeptide (A2pm->D-ala) (middle of chain) -> Two linked disacharide tetrapeptide and tripeptide murein units (uncrosslinked, middle of chain) in the periplasm. Murein D,D-endopeptidase (murein3px4p) (periplasm), encoded by WP_029686322.1 or WP_029687412.1 or WP_038027639.1.
- Two linked disacharide tetrapeptide and tripeptide murein units (uncrosslinked, middle of chain) -> N-Acetyl-D-glucosamine(anhydrous)N-Acetylmuramyl-tripeptide + N-Acetyl-D-glucosamine(anhydrous)N-Acetylmuramyl-tetrapeptide in the periplasm. Murein lytic transglycosylase (murein4p3p) (periplasm), encoded by WP_029684324.1 or WP_029684561.1 or WP_029685750.1 or WP_029686059.1 or WP_029686978.1 or WP_029687079.1 or WP_051150787.1.
- N-Acetyl-D-glucosamine(anhydrous)N-Acetylmuramyl-tripeptide + H2O -> L-alanine-D-glutamate-meso-2,6-diaminoheptanedioate + N-Acetyl-D-glucosamine(anhydrous)N-Acetylmuramic acid in the periplasm. N-Acetyl-D-glucosamine(anhydrous)N-Acetylmuramyl-tripeptide amidase (periplasm), encoded by WP_029686539.1 or WP_038027032.1.
- N-Acetyl-D-glucosamine(anhydrous)N-Acetylmuramic acid [periplasm] + H+ [periplasm] -> N-Acetyl-D-glucosamine(anhydrous)N-Acetylmuramic acid [cytosol] + H+ [cytosol]. GlcNAc-anhMurNAc transport in via proton symport (periplasm), encoded by WP_029685739.1.
- N-Acetyl-D-glucosamine(anhydrous)N-Acetylmuramic acid + H2O -> N-Acetyl-D-glucosamine + 1,6-anhydrous-N-Acetylmuramate in the cytosol. N-Acetyl-D-glucosamine(anhydrous)N-Acetylmuramyl beta -1,4-N-acetylglucosaminidase, encoded by WP_029685972.1.
- N-Acetyl-D-glucosamine + ATP -> N-Acetyl-D-glucosamine 6-phosphate + ADP + H+ in the cytosol. N-acetylglucosamine kinase (EC 2.7.1.59), encoded by WP_029685865.1.
- 1,6-anhydrous-N-Acetylmuramate + ATP + H2O -> N-acetylmuramate 6-phosphate + ADP + H+ in the cytosol. 1,6-anhydrous-N-Acetylmuramate kinase, encoded by WP_029685848.1.
- N-Acetyl-D-glucosamine(anhydrous)N-Acetylmuramyl-tripeptide [periplasm] + H+ [periplasm] -> N-Acetyl-D-glucosamine(anhydrous)N-Acetylmuramyl-tripeptide [cytosol] + H+ [cytosol]. GlcNAc-anhMurNAc tripeptide transport in via proton symport (periplasm), encoded by WP_029685739.1.
- N-Acetyl-D-glucosamine(anhydrous)N-Acetylmuramyl-tripeptide + H2O -> L-alanine-D-glutamate-meso-2,6-diaminoheptanedioate + N-Acetyl-D-glucosamine(anhydrous)N-Acetylmuramic acid in the cytosol. N-Acetyl-D-glucosamine(anhydrous)N-Acetylmuramyl-tripeptide amidase, encoded by WP_029684639.1 or WP_029685787.1.
- L-alanine-D-glutamate-meso-2,6-diaminoheptanedioate + ATP + UDP-N-acetylmuramate -> ADP + H+ + Phosphate + UDP-N-acetylmuramoyl-L-alanyl-D-gamma-glutamyl-meso-2,6-diaminopimelate in the cytosol. UDP-N-acetylmuramate:L-alanyl-gamma-D-glutamyl-meso-diaminopimelate ligase, encoded by WP_029686566.1.
- N-Acetyl-D-glucosamine(anhydrous)N-Acetylmuramyl-tripeptide + H2O -> N-Acetyl-D-glucosamine + 1,6-anhydrous-N-Acetylmuramyl-tripeptide in the cytosol. N-Acetyl-D-glucosamine(anhydrous)N-Acetylmuramyl-tripeptide beta -1,4-N-acetylglucosaminidase, encoded by WP_029685972.1.
- 1,6-anhydrous-N-Acetylmuramyl-tripeptide + H2O -> L-alanine-D-glutamate-meso-2,6-diaminoheptanedioate + 1,6-anhydrous-N-Acetylmuramate in the cytosol. Anhydrous-N-Acetylmuramyl-tripeptide amidase, encoded by WP_029684639.1 or WP_029685787.1.
- N-Acetyl-D-glucosamine(anhydrous)N-Acetylmuramyl-tetrapeptide + H2O -> L-alanine-D-glutamate-meso-2,6-diaminoheptanedioate-D-alanine + N-Acetyl-D-glucosamine(anhydrous)N-Acetylmuramic acid in the periplasm. N-Acetyl-D-glucosamine(anhydrous)N-Acetylmuramyl-tetrapeptide amidase (periplasm), encoded by WP_029686539.1 or WP_038027032.1.
- ATP [cytosol] + H2O [cytosol] + L-alanine-D-glutamate-meso-2,6-diaminoheptanedioate-D-alanine [periplasm] -> L-alanine-D-glutamate-meso-2,6-diaminoheptanedioate-D-alanine [cytosol] + ADP [cytosol] + H+ [cytosol] + Phosphate [cytosol]. Tetrapeptide (LalaDgluMdapDala) transport via ABC system (periplasm), encoded by WP_029685575.1 and WP_029685577.1 and WP_029685578.1 and WP_029685579.1 and WP_051150841.1.
- L-alanine-D-glutamate-meso-2,6-diaminoheptanedioate-D-alanine + H2O -> L-alanine-D-glutamate-meso-2,6-diaminoheptanedioate + D-Alanine in the cytosol. Tetrapeptide L,D-carboxypeptidase, encoded by WP_029686060.1.
- L-alanine-D-glutamate-meso-2,6-diaminoheptanedioate-D-alanine + ATP + UDP-N-acetylmuramate -> ADP + H+ + Phosphate + UDP-N-acetylmuramoyl-L-alanyl-D-gamma-glutamyl-meso-2,6-diaminopimelate-D-alanine in the cytosol. UDP-N-acetylmuramate:L-alanyl-gamma-D-glutamyl-meso-diaminopimelate-D-alanine ligase, encoded by WP_029686566.1.
- H2O + UDP-N-acetylmuramoyl-L-alanyl-D-gamma-glutamyl-meso-2,6-diaminopimelate-D-alanine -> D-Alanine + UDP-N-acetylmuramoyl-L-alanyl-D-gamma-glutamyl-meso-2,6-diaminopimelate in the cytosol. UDP-N-acetylmuramoyl-L-alanyl-D-gamma-glutamyl-meso-2,6-diaminopimelate-D-alanine L,D-carboxypeptidase, encoded by WP_029686060.1.
- N-Acetyl-D-glucosamine(anhydrous)N-Acetylmuramyl-tetrapeptide [periplasm] + H+ [periplasm] -> N-Acetyl-D-glucosamine(anhydrous)N-Acetylmuramyl-tetrapeptide [cytosol] + H+ [cytosol]. GlcNAc-anhMurNAc tetrapeptide transport in via proton symport (periplasm), encoded by WP_029685739.1.
- N-Acetyl-D-glucosamine(anhydrous)N-Acetylmuramyl-tetrapeptide + H2O -> L-alanine-D-glutamate-meso-2,6-diaminoheptanedioate-D-alanine + N-Acetyl-D-glucosamine(anhydrous)N-Acetylmuramic acid in the cytosol. N-Acetyl-D-glucosamine(anhydrous)N-Acetylmuramyl-tetrapeptide amidase, encoded by WP_029684639.1 or WP_029685787.1.
- N-Acetyl-D-glucosamine(anhydrous)N-Acetylmuramyl-tetrapeptide + H2O -> D-Alanine + N-Acetyl-D-glucosamine(anhydrous)N-Acetylmuramyl-tripeptide in the cytosol. N-Acetyl-D-glucosamine(anhydrous)N-Acetylmuramyl-tetrapeptide L,D-carboxypeptidase, encoded by WP_029686060.1.
- N-Acetyl-D-glucosamine(anhydrous)N-Acetylmuramyl-tetrapeptide + H2O -> N-Acetyl-D-glucosamine + 1,6-anhydrous-N-Acetylmuramyl-tetrapeptide in the cytosol. N-Acetyl-D-glucosamine(anhydrous)N-Acetylmuramyl-tetrapeptide beta -1,4-N-acetylglucosaminidase, encoded by WP_029685972.1.
- 1,6-anhydrous-N-Acetylmuramyl-tetrapeptide + H2O -> L-alanine-D-glutamate-meso-2,6-diaminoheptanedioate-D-alanine + 1,6-anhydrous-N-Acetylmuramate in the cytosol. Anhydrous-N-Acetylmuramyl-tetrapeptide amidase, encoded by WP_029684639.1 or WP_029685787.1.
- 1,6-anhydrous-N-Acetylmuramyl-tetrapeptide + H2O -> D-Alanine + 1,6-anhydrous-N-Acetylmuramyl-tripeptide in the cytosol. Anhydrous-N-Acetylmuramyl-tetrapeptide L,D-carboxypeptidase, encoded by WP_029686060.1.
- H2O + Two disacharide linked murein units, pentapeptide crosslinked tetrapeptide (A2pm->D-ala) (middle of chain) -> Two linked disacharide pentapeptide and tetrapeptide murein units (uncrosslinked, middle of chain) in the periplasm. Murein D,D-endopeptidase (murein5px4p) (periplasm), encoded by WP_029686322.1 or WP_029687412.1 or WP_038027639.1.
- H2O + Three disacharide linked murein units (tetrapeptide crosslinked tetrapeptide (A2pm->D-ala) & tetrapeptide corsslinked tetrapeptide (A2pm->D-ala)) (middle of chain) -> Three disacharide linked murein units (tetrapeptide crosslinked tetrapeptide (A2pm->D-ala), one uncrosslinked tetrapaptide) (middle of chain) in the periplasm. Murein D,D-endopeptidase (murein4px4px4p) (periplasm), encoded by WP_029686322.1 or WP_029687412.1 or WP_038027639.1.
- Three disacharide linked murein units (tetrapeptide crosslinked tetrapeptide (A2pm->D-ala), one uncrosslinked tetrapaptide) (middle of chain) -> N-Acetyl-D-glucosamine(anhydrous)N-Acetylmuramyl-tetrapeptide + Two disacharide linked murein units, tetrapeptide corsslinked tetrapeptide (A2pm->D-ala) (middle of chain) in the periplasm. Murein lytic transglycosylase (murein4px4p4p) (periplasm), encoded by WP_029684324.1 or WP_029684561.1 or WP_029685750.1 or WP_029686059.1 or WP_029686978.1 or WP_029687079.1 or WP_051150787.1.
- H2O + Two disacharide linked murein units, tetrapeptide corsslinked tetrapeptide (A2pm->D-ala) (middle of chain) -> Two linked disacharide tetrapeptide murein units (uncrosslinked, middle of chain) in the periplasm. Murein D,D-endopeptidase (murein4px4p) (periplasm), encoded by WP_029686322.1 or WP_029687412.1 or WP_038027639.1.
- Two linked disacharide tetrapeptide murein units (uncrosslinked, middle of chain) -> 2 N-Acetyl-D-glucosamine(anhydrous)N-Acetylmuramyl-tetrapeptide in the periplasm. Murein lytic transglycosylase (murein4p4p) (periplasm), encoded by WP_029684324.1 or WP_029684561.1 or WP_029685750.1 or WP_029686059.1 or WP_029686978.1 or WP_029687079.1 or WP_051150787.1.
- H2O + Two disacharide linked murein units, pentapeptide corsslinked tripeptide (A2pm->A2pm) (middle of chain) -> Two linked disacharide pentapeptide and tripeptide murein units (uncrosslinked, middle of chain) in the periplasm. Murein L,D-endopeptidase (murein5px3p) (periplasm), encoded by WP_029684719.1 or WP_029685061.1 or WP_029686770.1 or WP_029686828.1.
- Two linked disacharide tripeptide murein units (uncrosslinked, middle of chain) -> 2 N-Acetyl-D-glucosamine(anhydrous)N-Acetylmuramyl-tripeptide in the periplasm. Murein lytic transglycosylase (murein3p3p) (periplasm), encoded by WP_029684324.1 or WP_029684561.1 or WP_029685750.1 or WP_029686059.1 or WP_029686978.1 or WP_029687079.1 or WP_051150787.1.

Genes: WP_029686060.1, WP_029685575.1, WP_029685577.1, WP_029685578.1, WP_029685579.1, WP_051150841.1, WP_029685865.1, WP_029684639.1, WP_029685787.1, WP_029686539.1, WP_038027032.1, WP_029685972.1, WP_029685739.1, WP_029685848.1, WP_029687164.1, WP_029686322.1, WP_029687412.1, WP_038027639.1, WP_029684719.1, WP_029685061.1, WP_029686770.1, WP_029686828.1, WP_029684324.1, WP_029684561.1, WP_029685750.1, WP_029686059.1, WP_029686978.1, WP_029687079.1, WP_051150787.1, WP_029686566.1